Pathway: RNA polymerase - Mucilaginibacter ginkgonis
KEGG pathway mgik03020
Organism: Mucilaginibacter ginkgonis (Prokaryotes > Bacteria > Bacteroidota > Mucilaginibacter)
Projected from a reference pathway through KEGG orthologs, so not all of it need apply to this organism.
Class: Genetic Information Processing > Transcription

[Genes]
  rpoB (GO620_008680): DNA-directed RNA polymerase subunit beta [K03043; EC 2.7.7.6]
  rpoC (GO620_008675): DNA-directed RNA polymerase subunit beta' [K03046; EC 2.7.7.6]
  GO620_009925: DNA-directed RNA polymerase subunit alpha [K03040; EC 2.7.7.6]
